Organism: Mus musculus (translated from human by orthology)
Evidence: text mining, prediction, high-throughput screens or automatic expansion of pathway diagrams; not curated as such by hand

Text-mined or predicted regulation:
- Transcription factors without a cited paper, each regulates transcription of [this gene product]: Foxa1, Gata3, Hnf4a, Mitf [PAZAR, DoRothEA confidence D]; Foxj2 [ReMap, DoRothEA confidence D]

Target: Aste1
Identifier: Q8BIR2
Protein name: Single-strand DNA endonuclease ASTE1